Organism: Mimulus guttatus
Source: PlantRegMap
Method: promoter motif matches that lie in conserved elements or pass the FunTFBS conservation filter

Targets with a functional binding site (FunTFBS) (18):
Migut.B00588, Migut.D00878, Migut.N01757, Migut.N00009, Migut.N01457, Migut.J00265, Migut.L01503, Migut.D00638, Migut.F01009, Migut.K01061, Migut.I00957, Migut.L01459, Migut.K00174, Migut.C00734, Migut.J00330, Migut.M01454, Migut.D00378, Migut.J00266

Targets with a motif in a conserved element (240):
Migut.B01905, Migut.D00308, Migut.M00864, Migut.A00086, Migut.I00553, Migut.J01386, Migut.H01852, Migut.H00699, Migut.G00131, Migut.J01621, Migut.H00457, Migut.N02423, Migut.L00012, Migut.H01858, Migut.L01622, Migut.C00814, Migut.F01266, Migut.C01357, Migut.L01015, Migut.J00426, Migut.E00890, Migut.M01181, Migut.C00087, Migut.E00729, Migut.H00286,
Migut.N00129, Migut.H01083, Migut.D02040, Migut.B00079, Migut.C00685, Migut.H00633, Migut.M00246, Migut.D00127, Migut.C00155, Migut.N00654, Migut.M01375, Migut.J01472, Migut.N03083, Migut.I00365, Migut.N02089, Migut.H02382, Migut.B00811, Migut.L00963, Migut.F01274, Migut.G00170, Migut.B01597, Migut.G00594, Migut.F01573, Migut.M00656, Migut.I00121,
Migut.H00982, Migut.D00196, Migut.L01185, Migut.J01865, Migut.D02455, Migut.N01464, Migut.A01051, Migut.B01797, Migut.E01192, Migut.E01330, Migut.C01093, Migut.K01322, Migut.B00001, Migut.F00779, Migut.J00695, Migut.A00197, Migut.G00324, Migut.J00536, Migut.E01275, Migut.F01162, Migut.H02195, Migut.H01700, Migut.C01385, Migut.F00407, Migut.B00175,
Migut.K01381, Migut.F01240, Migut.L01616, Migut.E01345, Migut.H00620, Migut.O00223, Migut.J01521, Migut.A00783, Migut.L01238, Migut.H00363, Migut.F00334, Migut.M01329, Migut.J00430, Migut.J00260, Migut.F00658, Migut.N00683, Migut.H02479, Migut.J01698, Migut.K01185, Migut.A01060, Migut.C00759, Migut.A00502, Migut.L01239, Migut.H00628, Migut.N00636,
Migut.F00454, Migut.H00722, Migut.B00730, Migut.D02080, Migut.L01044, Migut.F00247, Migut.C01122, Migut.M00759, Migut.F01056, Migut.I00999, Migut.M00088, Migut.N02679, Migut.M00533, Migut.I00063, Migut.A00456, Migut.G00019, Migut.J01101, Migut.H01088, Migut.D02022, Migut.F00260, Migut.E01640, Migut.C00777, Migut.I00030, Migut.K00608, Migut.A00484,
Migut.J00334, Migut.M00089, Migut.N00177, Migut.B00521, Migut.D00795, Migut.D02242, Migut.J01445, Migut.H01922, Migut.D00641, Migut.D01391, Migut.G00383, Migut.E01641, Migut.J00910, Migut.H01516, Migut.F01238, Migut.K00053, Migut.B00347, Migut.N01493, Migut.H00370, Migut.H02086, Migut.M00299, Migut.N00152, Migut.L01452, Migut.F00375, Migut.L01382,
Migut.G00476, Migut.D00248, Migut.G00140, Migut.D01017, Migut.C00769, Migut.M01536, Migut.N01805, Migut.N01259, Migut.J00974, Migut.L01916, Migut.L01545, Migut.N01280, Migut.I00218, Migut.L01625, Migut.L01944, Migut.I00738, Migut.G00572, Migut.N00517, Migut.M01969, Migut.H00629, Migut.F00250, Migut.B00228, Migut.I00910, Migut.L00521, Migut.H01267,
Migut.C00757, Migut.M00149, Migut.G00543, Migut.B01265, Migut.I00937, Migut.N01646, Migut.F00728, Migut.N03163, Migut.J00376, Migut.I00983, Migut.M01116, Migut.A00501, Migut.J01301, Migut.K01424, Migut.D02489, Migut.M01902, Migut.N00648, Migut.H01096, Migut.J00948, Migut.M00192, Migut.C00840, Migut.D00197, Migut.A00485, Migut.J00651, Migut.B01270,
Migut.K00057, Migut.M00023, Migut.N01388, Migut.M00901, Migut.K01200, Migut.F00823, Migut.N01276, Migut.C01358, Migut.H00506, Migut.K00817, Migut.H01834, Migut.M00975, Migut.M01763, Migut.L01380, Migut.B00615, Migut.A00095, Migut.D00321, Migut.D01421, Migut.F00342, Migut.D02490, Migut.J01845, Migut.N02453, Migut.F00435, Migut.E00127, Migut.M00776,
Migut.H00112, Migut.L01743, Migut.J00263, Migut.L02028, Migut.H01574, Migut.N01670, Migut.F01276, Migut.G00402, Migut.H00576, Migut.C01110, Migut.N02842, Migut.B01075, Migut.M01739, Migut.I00942, Migut.K01272

Regulon: Migut.H00420 targets
